putrescine biosynthesis III

Organism: Zea mays Oh7B
Source: MaizeGDB_E2P2_Oh7B E2P2 pathway table (computationally predicted pathway/genome database)

Steps:
1. H2O + L-arginine => urea + L-ornithine (EC 3.5.3.1; ARGINASE-RXN)
   enzyme: arginase, encoded by Zm00038ab429130
2. L-ornithine + H+ => putrescine + CO2 (EC 4.1.1.17; ORNDECARBOX-RXN)
   enzyme: ornithine decarboxylase, encoded by Zm00038ab116300, Zm00038ab327570, Zm00038ab339340

Genes (4): Zm00038ab429130, Zm00038ab116300, Zm00038ab327570, Zm00038ab339340

Identifier: PWY-46
Synonyms: ODC pathway
Pathway class: Putrescine Biosynthesis
Part of: superpathway of polyamine biosynthesis II
Linked pathways: putrescine -> spermidine biosynthesis I
Evidence in the reference record: experimental

Summary (from the reference record of this pathway):
General Backround The polyamines (the most common of which are putrescine, spermidine, and spermine) are a group of positively charged organic polycations that are involved in many biological processes, including binding to nucleic acids, stabilizing membranes, and stimulating several enzymes [PMID 3157043, 4873311, 1409623, 2185470]. While it is clear that polyamines are essential for normal cell growth, we still do not fully understand their specific molecular functions in vivo [PMID 3157043]. putrescine and spermidine are found in all life forms, and spermine is found mostly in eukaryotes. putrescine can be formed either directly from L-ornithine by ornithine decarboxylase (ODC) (see putrescine biosynthesis III) or indirectly from L-arginine by arginine decarboxylase (ADC) (see putrescine biosynthesis I and putrescine biosynthesis II). While the ODC pathway was considered the only mammalian pathway for polyamine biosynthesis, recently the presence of the ADC pathway in mammals has been demonstrated [PMID 11804860, 14738999]. In higher plants the presence of both pathways has been known for some time [PMID 11537482]. In bacteria, both pathways are common, and are often found side by side in the same organism [PMID 3157043]. About This Pathway In the ODC pathway putrescine is generated in a single reaction from L-ornithine by the enzyme ornithine decarboxylase. L-ornithine can be decarboxylated into putrescine for two purposes - either anabolically, for the generation of putrescine as a polyamine on its own, or as a precursor of spermidine, or catabolically, as a carbon and nitrogen source. Catabolic L-ornithine degradation is illustrated in the pathway superpathway of ornithine degradation. Enteric bacteria possess two forms of ornithine decarboxylase, a biosynthetic (or constitutive) form (for example, ornithine decarboxylase, biosynthetic), apparently present in all strains of Escherichia coli, and a biodegradative (or inducible) form (for example, ornithine decarboxylase, degradative), which is present in only some strains of Escherichia coli [PMID 3157043, 1939141]. Other organisms, such as Pseudomonas aeruginosa appear to have only a single ornithine decarboxylase, which is regulated in a complex manner to ensure proper expression for both polyamine biosynthesis and catabolism. Biosynthetic ornithine decarboxylase is inhibited by both putrescine and spermidine, and is activated by GTP and other nucleotides [PMID 4370496]. A synthetic compound, difluoromethylornithine, is a very potent mechanism-based (suicide) irreversible inhibitor of most ornithine decarboxylases, which has attracted much attention [PMID 6421528]. Interestingly, the Escherichia coli K-12 enzyme is completely immune to this inhibitor [PMID 6800359]. The formation of putrescine by the catalytic action of ornithine decarboxylase in Saccharomyces cerevisiae has been determined utilizing null mutants of the encoding gene (Δspe1) which are unable to grow but can be rescued by addition of polyamines to the growth medium [PMID 7929015, 7492339]. The regulation of the ornithine decarboxylase activity in yeast has been proposed to occur via an antizyme-like mechanism which controls the degradation of the enzyme [PMID 11535806].
